Pathway: Arginine and proline metabolism - Boseongicola sp. MH-Pat-all_autometa_1-3
KEGG pathway bosg00330
Organism: Boseongicola sp. MH-Pat-all_autometa_1-3 (Prokaryotes > Bacteria > Alphaproteobacteria > Boseongicola)
Genes are placed on KEGG's reference pathway by orthology. The organism may not use every step.
Only part of this genome's gene assignments is listed here.
Class: Metabolism > Amino acid metabolism

Proline degradation, proline => glutamate (module M00970, complete in this genome)
(1) L-Proline => (S)-1-Pyrroline-5-carboxylate. L-Proline + Quinone <=> (S)-1-Pyrroline-5-carboxylate + Hydroquinone (R01253, EC 1.5.5.2). Catalysed by RHH-type transcriptional regulator, proline utilization regulon repressor / proline dehydrogenase / delta 1-pyrroline-5-carboxylate dehydrogenase: putA (GKR98_09695).
(2) (S)-1-Pyrroline-5-carboxylate <=> L-Glutamate 5-semialdehyde. L-Glutamate 5-semialdehyde <=> (S)-1-Pyrroline-5-carboxylate + H2O (R03314). Non-enzymatic.
(3) L-Glutamate 5-semialdehyde => L-Glutamate. L-Glutamate 5-semialdehyde + NADP+ + H2O <=> L-Glutamate + NADPH + H+ (R13148, EC 1.2.1.88). Catalysed by RHH-type transcriptional regulator, proline utilization regulon repressor / proline dehydrogenase / delta 1-pyrroline-5-carboxylate dehydrogenase: putA.

Further reactions
- Agmatine => Putrescine. Agmatine + H2O <=> Putrescine + Urea (R01157, EC 3.5.3.11). Catalysed by agmatinase: speB (GKR98_17270).
- N-Methylhydantoin <=> N-Carbamoylsarcosine. ATP + N-Methylhydantoin + 2 H2O <=> ADP + Orthophosphate + N-Carbamoylsarcosine (R03187, EC 3.5.2.14). Catalysed by N-methylhydantoinase A: GKR98_13880.
- L-Glutamate 5-semialdehyde => L-Glutamate. L-Glutamate 5-semialdehyde + NAD+ + H2O <=> L-Glutamate + NADH + H+ (R00245, EC 1.2.1.88). Catalysed by RHH-type transcriptional regulator, proline utilization regulon repressor / proline dehydrogenase / delta 1-pyrroline-5-carboxylate dehydrogenase: putA.
- (S)-1-Pyrroline-5-carboxylate => L-Glutamate. (S)-1-Pyrroline-5-carboxylate + NAD+ + 2 H2O <=> L-Glutamate + NADH + H+ (R00707, EC 1.2.1.88). Catalysed by RHH-type transcriptional regulator, proline utilization regulon repressor / proline dehydrogenase / delta 1-pyrroline-5-carboxylate dehydrogenase: putA.
- L-4-Hydroxyglutamate semialdehyde => L-erythro-4-Hydroxyglutamate. L-erythro-4-Hydroxyglutamate + NADH + H+ <=> L-4-Hydroxyglutamate semialdehyde + NAD+ + H2O (R05051, EC 1.2.1.88). Catalysed by RHH-type transcriptional regulator, proline utilization regulon repressor / proline dehydrogenase / delta 1-pyrroline-5-carboxylate dehydrogenase: putA.
- L-erythro-4-Hydroxyglutamate => (4R)-4-Hydroxy-2-oxoglutarate. D-Aspartate + (4R)-4-Hydroxy-2-oxoglutarate <=> Oxaloacetate + L-erythro-4-Hydroxyglutamate (R05053, EC 2.6.1.21). Catalysed by D-alanine transaminase: GKR98_16050.
- L-1-Pyrroline-3-hydroxy-5-carboxylate => L-erythro-4-Hydroxyglutamate. L-1-Pyrroline-3-hydroxy-5-carboxylate + NAD+ + 2 H2O <=> L-erythro-4-Hydroxyglutamate + NADH + H+ (R04444, EC 1.2.1.88). Catalysed by RHH-type transcriptional regulator, proline utilization regulon repressor / proline dehydrogenase / delta 1-pyrroline-5-carboxylate dehydrogenase: putA.
- L-1-Pyrroline-3-hydroxy-5-carboxylate => L-erythro-4-Hydroxyglutamate. L-1-Pyrroline-3-hydroxy-5-carboxylate + NADP+ + 2 H2O <=> L-erythro-4-Hydroxyglutamate + NADPH + H+ (R04445, EC 1.2.1.88). Catalysed by RHH-type transcriptional regulator, proline utilization regulon repressor / proline dehydrogenase / delta 1-pyrroline-5-carboxylate dehydrogenase: putA.
- Peptide => L-Proline. Peptide + H2O <=> L-Proline + Peptide (R00135, EC 3.4.11.5). Catalysed by proline iminopeptidase: pip (GKR98_14910).

Modules complete in this genome
- Proline degradation, proline => glutamate (M00970)
